Glycine and Serine Metabolism in Magnetospirillum moscoviense BB 1
Subsystem of EMBL GEMs Magnetospirillum moscoviense BB 1, a genome-scale metabolic model of Magnetospirillum moscoviense BB 1. It holds 9 reactions and 9 genes.
The model file names no subsystems; reactions are grouped by the subsystem or pathway that their identifiers have in BiGG, VMH, KEGG or MetaCyc, so a group may be only a fragment of its pathway.

reaction | equation | compartment | EC | gene rule | PMID
D-serine dehydrogenase | Nicotinamide adenine dinucleotide phosphate + D-Serine <-> 2-Aminomalonate semialdehyde + H+ + Nicotinamide adenine dinucleotide phosphate - reduced | cytosol | - | WP_068503715.1 | -
L-serine dehydrogenase | Nicotinamide adenine dinucleotide phosphate + L-Serine <-> 2-Aminomalonate semialdehyde + H+ + Nicotinamide adenine dinucleotide phosphate - reduced | cytosol | 1.1.1.276 | WP_068500940.1 or WP_068503715.1 | -
Glycerate kinase | ATP + (R)-Glycerate -> D-Glycerate 2-phosphate + ADP + H+ | cytosol | 2.7.1.31 | WP_068497183.1 | -
Phosphoglycerate dehydrogenase | 3-Phospho-D-glycerate + Nicotinamide adenine dinucleotide -> 3-Phosphohydroxypyruvate + H+ + Nicotinamide adenine dinucleotide - reduced | cytosol | 1.1.1.95 | WP_068498058.1 or WP_068501101.1 | -
Phosphoserine transaminase | 3-Phosphohydroxypyruvate + L-Glutamate -> 2-Oxoglutarate + O-Phospho-L-serine | cytosol | 2.6.1.52 | WP_068501104.1 | -
Phosphoserine phosphatase (L-serine) | H2O + O-Phospho-L-serine -> Phosphate + L-Serine | cytosol | 3.1.3.3 | WP_068500755.1 | -
Glycine hydroxymethyltransferase, reversible | L-Serine + 5,6,7,8-Tetrahydrofolate <-> Glycine + H2O + 5,10-Methylenetetrahydrofolate | cytosol | 2.1.2.1 | WP_068500174.1 | -
Glycine C-acetyltransferase | Acetyl-CoA + Glycine <-> L-2-Amino-3-oxobutanoate + Coenzyme A | cytosol | 2.3.1.37 | - | -
L-serine deaminase | L-Serine -> Ammonium + Pyruvate | cytosol | 4.3.1.19 | WP_068502565.1 | -